MapMan bin: Lipid metabolism > lipid trafficking > endoplasmic reticulum-plastid lipid transfer > TGD lipid importer complex
Species: Populus trichocarpa
Database: MapMan bin assignment (PLAZA 5.0)
Identifier: 5.8.2.2
Parent bin: Lipid metabolism > lipid trafficking > endoplasmic reticulum-plastid lipid transfer
Child terms with annotated genes: Lipid metabolism > lipid trafficking > endoplasmic reticulum-plastid lipid transfer > TGD lipid importer complex > permease component TGD1 (1); Lipid metabolism > lipid trafficking > endoplasmic reticulum-plastid lipid transfer > TGD lipid importer complex > substrate binding component TGD2 (2); Lipid metabolism > lipid trafficking > endoplasmic reticulum-plastid lipid transfer > TGD lipid importer complex > ATPase component TGD3 (2)

Lipid metabolism > lipid trafficking > endoplasmic reticulum-plastid lipid transfer > TGD lipid importer complex > permease component TGD1 (1):
LOC7462436

Lipid metabolism > lipid trafficking > endoplasmic reticulum-plastid lipid transfer > TGD lipid importer complex > substrate binding component TGD2 (2):
- LOC7491735 (protein TRIGALACTOSYLDIACYLGLYCEROL 2, chloroplastic)
- LOC112323263 (protein TRIGALACTOSYLDIACYLGLYCEROL 2, chloroplastic)

Lipid metabolism > lipid trafficking > endoplasmic reticulum-plastid lipid transfer > TGD lipid importer complex > ATPase component TGD3 (2):
LOC112326048, LOC7457982
